Pathway: Endocytosis - Sitophilus oryzae (rice weevil)
KEGG pathway soy04144
Organism: Sitophilus oryzae (rice weevil) (Eukaryotes > Animals > Insects > Coleoptera)
Genes are placed on KEGG's reference pathway by orthology. The organism may not use every step.
Class: Cellular Processes > Transport and catabolism

## Interactions and regulation (reference wiring, genes placed by orthology)
  babo phosphorylates Smox.
  The complex of EndoA/EndoB + Cbl binds Egfr group (Egfr, tor, 115875106 [FGFR3], 115874628 [IGF1R]).
  The complex of lqf + Eps-15 binds Egfr group.
  Cbl group (Cbl, Nedd4, Traf6, elgi, Smurf, Su(dx)) ubiquitinates Egfr group.
  The complex of 115881016 [LDLRAP1] + Dab binds 115878796 [LDLR].
  115890863 [SRC] phosphorylates 115876571 [CAV3].
  Vps45 binds 115884940 [RBSN].
  115884940 [RBSN] binds Past1/115881661 [EHD1].
  Past1/115881661 [EHD1] binds Rip11.
  Rip11 binds Rab11.
  Vps60 binds Vps4/115888440 [VPS4].
  Vps4/115888440 [VPS4] binds Vta1.
  115880053 [CHMP7] binds shrb.
  shrb binds ALiX.
  Chmp1 binds the complex of Vps4/115888440 [VPS4] + Vta1 and Vps2/CHMP2B.
  Hrs binds Stam.
  Mvb12 binds ALiX.

## Genes
  Arf51F (115876661): ADP-ribosylation factor 6 [K07941]
  PIP5K59B (115890325): phosphatidylinositol 4-phosphate 5-kinase type-1 alpha isoform X1 [K00889; EC 2.7.1.68]
  115875815: phospholipase D2 [K01115; EC 3.1.4.4]
  115879481: dynamin isoform X1 [K01528; EC 3.6.5.5]
  115891351: dynamin-like isoform X1 [K01528; EC 3.6.5.5]
  Chc (115876027): clathrin heavy chain [K04646]
  AP-2alpha (115875031): AP-2 complex subunit alpha [K11824]
  AP-2mu (115884797): AP-2 complex subunit mu [K11826]
  AP-2sigma (115874756): AP-2 complex subunit sigma [K11827]
  babo (115890101): TGF-beta receptor type-1 isoform X1 [K04674; EC 2.7.11.30]
  Sara (115875914): LOW QUALITY PROTEIN: zinc finger FYVE domain-containing protein 9 [K04679]
  Smox (115889114): mothers against decapentaplegic homolog 3 isoform X1 [K23605]
  Egfr (115880442): epidermal growth factor receptor isoform X1 [K04361; EC 2.7.10.1]
  115875106: fibroblast growth factor receptor homolog 1-like isoform X1 [K05094; EC 2.7.10.1]
  tor (115883858): tyrosine-protein kinase receptor torso isoform X1 [K05094; EC 2.7.10.1]
  115874628: insulin-like receptor isoform X1 [K05087; EC 2.7.10.1]
  Cbl (115891426): E3 ubiquitin-protein ligase CBL-B isoform X1 [K04707; EC 2.3.2.27]
  EndoA (115876754): endophilin-A isoform X1 [K11247]
  EndoB (115886169): endophilin-B1 isoform X1 [K11248]
  115878470: amphiphysin isoform X1 [K12562]
  lqf (115881122): epsin-2 [K12471]
  Eps-15 (115887949): epidermal growth factor receptor substrate 15-like 1 isoform X1 [K12472]
  115887874: protein spartin isoform X1 [K19366]
  Nedd4 (115874773): E3 ubiquitin-protein ligase Nedd-4 isoform X1 [K10591; EC 2.3.2.26]
  Traf6 (115874728): TNF receptor-associated factor 6 [K03175; EC 2.3.2.27]
  elgi (115889994): E3 ubiquitin-protein ligase NRDP1 [K11981; EC 2.3.2.27]
  Smurf (115878209): E3 ubiquitin-protein ligase SMURF2 [K04678; EC 2.3.2.26]
  Su(dx) (115880489): E3 ubiquitin-protein ligase Su(dx) isoform X1 [K05633; EC 2.3.2.26]
  115878796: uncharacterized protein LOC115878796 [K12473]
  115881016: low density lipoprotein receptor adapter protein 1-B-like isoform X1 [K12474]
  Dab (115888906): protein disabled isoform X1 [K12475]
  Gprk1 (115887220): G protein-coupled receptor kinase 1 [K00910; EC 2.7.11.15]
  115876845: beta-arrestin-1-like isoform X1 [K04439]
  115885534: neural Wiskott-Aldrich syndrome protein-like [K23612]
  Arp2 (115890061): actin-related protein 2 isoform X1 [K17260]
  Arp3 (115890224): actin-related protein 3 [K18584]
  115879848: actin-related protein 2/3 complex subunit 1A-B-like [K05757]
  115879855: LOW QUALITY PROTEIN: actin-related protein 2/3 complex subunit 1A-B-like [K05757]
  Arpc2 (115887576): probable actin-related protein 2/3 complex subunit 2 [K05758]
  115883333: actin-related protein 2/3 complex subunit 3-like [K05756]
  Arpc4 (115874993): actin-related protein 2/3 complex subunit 4 [K05755]
  Arpc5 (115880668): actin-related protein 2/3 complex subunit 5-C [K05754]
  115874365: heat shock protein 68-like [K03283]
  115878213: heat shock protein 68-like [K03283]
  115878848: heat shock protein 68-like [K03283]
  115880627: heat shock protein 68-like [K03283]
  115880629: heat shock protein 68-like [K03283]
  115880725: heat shock 70 kDa protein-like [K03283]
  Hsc70-2 (115882076): heat shock 70 kDa protein cognate 2 [K03283]
  115882820: heat shock 70 kDa protein-like isoform X1 [K03283]
  115888062: heat shock protein 68-like [K03283]
  115888084: heat shock protein 68-like [K03283]
  115889023: heat shock 70 kDa protein-like [K03283]
  115890005: heat shock cognate 71 kDa protein-like [K03283]
  Hsc70-4 (115891096): heat shock 70 kDa protein cognate 4 [K03283]
  115891184: heat shock 70 kDa protein cognate 4-like [K03283]
  SWIP (115882174): WASH complex subunit 4 [K18465]
  Strump (115874352): WASH complex subunit 5 [K18464]
  FAM21 (115883213): WASH complex subunit 2 [K18462]
  wash (115886137): LOW QUALITY PROTEIN: WASH complex subunit 1 [K18461]
  CCDC53 (115888151): WASH complex subunit 3 [K18463]
  cpa (115884956): F-actin-capping protein subunit alpha [K10364]
  cpb (115879216): F-actin-capping protein subunit beta [K10365]
  Vps29 (115880683): vacuolar protein sorting-associated protein 29 [K18467]
  115888876: vacuolar protein sorting-associated protein 26B-like [K18466]
  Vps35 (115889106): vacuolar protein sorting-associated protein 35 isoform X1 [K18468]
  Snx3 (115881362): sorting nexin-12 [K17918]
  115886431: ubiquitin carboxyl-terminal hydrolase 8-like [K11839; EC 3.4.19.12]
  115883911: STAM-binding protein-like A [K11866; EC 3.4.19.12]
  Rab7 (115881257): ras-related protein Rab-7a [K07897; EC 3.6.5.2]
  Hrs (115879074): hepatocyte growth factor-regulated tyrosine kinase substrate isoform X1 [K12182]
  Stam (115889479): signal transducing adapter molecule 1 [K04705]
  TSG101 (115882205): tumor susceptibility gene 101 protein [K12183]
  Mvb12 (115881367): multivesicular body subunit 12B [K12186]
  Vps28 (115888022): vacuolar protein sorting-associated protein 28 homolog [K12184]
  Vps37B (115878526): vacuolar protein sorting-associated protein 37B [K12185]
  Vsp37A (115878703): vacuolar protein sorting-associated protein 37A [K12185]
  lsn (115890749): vacuolar-sorting protein SNF8 [K12188]
  Vps36 (115883237): vacuolar protein-sorting-associated protein 36 [K12190]
  Vps25 (115882460): vacuolar protein-sorting-associated protein 25 [K12189]
  Vps20 (115880996): charged multivesicular body protein 6 [K12195]
  shrb (115884958): charged multivesicular body protein 4c [K12194]
  Vps24 (115887280): charged multivesicular body protein 3 [K12193]
  Vps2 (115891432): charged multivesicular body protein 2a [K12191]
  CHMP2B (115887764): charged multivesicular body protein 2b-B [K12192]
  115880053: charged multivesicular body protein 7 [K15053]
  Vps4 (115885871): vacuolar protein sorting-associated protein 4B [K12196]
  115888440: suppressor protein of bem1/bed5 double mutants-like [K12196]
  Vta1 (115886428): vacuolar protein sorting-associated protein VTA1 homolog [K12199]
  Chmp1 (115885859): charged multivesicular body protein 1b [K12197]
  Vps60 (115882140): charged multivesicular body protein 5 [K12198]
  115881516: IST1 homolog isoform X1 [K19476]
  ALiX (115879236): programmed cell death 6-interacting protein [K12200]
  Snx1 (115888454): sorting nexin-2 isoform X1 [K17917]
  Snx6 (115880802): sorting nexin-6 isoform X1 [K17920]
  115890863: tyrosine-protein kinase Src64B-like [K05704; EC 2.7.10.2]
  115876874: rho-related GTP-binding protein RhoA-C-like [K04513]
  Rho1 (115890657): ras-like GTP-binding protein Rho1 [K04513]
  115876571: caveolin-1-like [K12959]
  Rab5 (115877541): ras-related protein Rab-5B [K07888]
  115887585: rab GTPase-binding effector protein 1-like isoform X1 [K12480]
  115884940: rabenosyn-5 [K12481]
  115879142: RUN and FYVE domain-containing protein 2 isoform X1 [K12482]
  115881661: EH domain-containing protein 1-like isoform X1 [K12483]
  Past1 (115882181): EH domain-containing protein 1 isoform X1 [K12483]
  Vps45 (115885977): vacuolar protein sorting-associated protein 45 [K12479]
  115874704: sorting nexin-4-like isoform X1 [K17919]
  Rab10 (115890144): ras-related protein Rab-10 isoform X1 [K07903]
  Rab8 (115889122): ras-related protein Rab-8A isoform X1 [K07901]
  Rab35 (115878830): ras-related protein Rab-35 [K07876]
  Rab11 (115884058): ras-related protein Rab-11A [K07904]
  Rip11 (115876712): rab11 family-interacting protein 2 isoform X1 [K12484]
  Khc (115875560): kinesin heavy chain [K10396; EC 5.6.1.3]
  nuf (115890077): rab11 family-interacting protein 4B isoform X1 [K12485]
  115881322: partitioning defective 3 homolog [K04237]
  115891899: LOW QUALITY PROTEIN: partitioning defective 3 homolog [K04237]
  par-6 (115877917): partitioning defective 6 homolog beta [K06093]
  115883435: atypical protein kinase C-like [K06069; EC 2.7.11.13]
  aPKC (115887118): atypical protein kinase C [K06069; EC 2.7.11.13]
  115881514: cdc42 homolog [K04393]
  115882634: cdc42 homolog [K04393]
  115884838: LOW QUALITY PROTEIN: stromal membrane-associated protein 1-like [K12486]
  115884889: stromal membrane-associated protein 1-like [K12486]
  Git (115888545): ARF GTPase-activating protein GIT2 [K12487]
  Asap (115882177): arfGAP with SH3 domain, ANK repeat and PH domain-containing protein isoform X1 [K12488]
  CenB1A (115878047): arf-GAP with coiled-coil, ANK repeat and PH domain-containing protein 2 [K12489]
  115879205: centaurin-gamma-1A [K12491]
  ArfGAP1 (115880615): ADP-ribosylation factor GTPase-activating protein 1 [K12492]
  ArfGAP3 (115881241): ADP-ribosylation factor GTPase-activating protein 2 isoform X1 [K12493]
  Efa6 (115883879): exchange factor for Arf-6 isoform X1 [K12494]
  siz (115876894): IQ motif and SEC7 domain-containing protein 1 isoform X1 [K12495]
  115883446: cytohesin-1-like [K18441]
  115884727: cytohesin-1-like isoform X1 [K18441]
  Sec71 (115887722): brefeldin A-inhibited guanine nucleotide-exchange protein 1 [K18442]
  garz (115888745): Golgi-specific brefeldin A-resistance guanine nucleotide exchange factor 1 isoform X1 [K18443]
  Arf79F (115880809): ADP-ribosylation factor 1 [K07937]
  115887465: ADP-ribosylation factor 2-like [K07939]
